MapMan bin: Solute transport > carrier-mediated transport > DMT superfamily > NST-TPT group > nucleotide sugar transporter (UTR7)
Species: Carica papaya
Database: MapMan bin assignment (PLAZA 5.0)
Identifier: 24.2.1.1.8
Parent bin: Solute transport > carrier-mediated transport > DMT superfamily > NST-TPT group

Genes assigned to this bin (3):
- Cpa.g.sc23.39
- Cpa.g.sc217.5
- Cpa.g.sc46.34
